A KEGG organism pathway
Organism: Treponema socranskii subsp. buccale (Prokaryotes > Bacteria > Spirochaetota > Treponema)
The steps and any description are KEGG's general ones. This genome's genes are matched to them by orthology.

Reaction sequence 1 (genes listed for only part of it)
1) D-Glucuronate <=> D-Fructuronate (R01482, EC 5.3.1.12). Catalysed by glucuronate isomerase: uxaC (HRI97_11315).
2) D-Fructuronate <=> D-Mannonate. D-Mannonate + NAD+ <=> D-Fructuronate + NADH + H+ (R02454, EC 1.1.1.57). Catalysed by fructuronate reductase: HRI97_11320.
3) D-Mannonate <=> 2-Dehydro-3-deoxy-D-gluconate. D-Mannonate <=> 2-Dehydro-3-deoxy-D-gluconate + H2O (R05606, EC 4.2.1.8). Catalysed by mannonate dehydratase: uxuA (HRI97_11325).
4) 2-Dehydro-3-deoxy-D-gluconate <=> 2-Dehydro-3-deoxy-6-phospho-D-gluconate. ATP + 2-Dehydro-3-deoxy-D-gluconate <=> ADP + 2-Dehydro-3-deoxy-6-phospho-D-gluconate (R01541, EC 2.7.1.45). Catalysed by 2-dehydro-3-deoxygluconokinase: HRI97_10400, HRI97_10405.
5) 2-Dehydro-3-deoxy-6-phospho-D-gluconate <=> Pyruvate + D-Glyceraldehyde 3-phosphate. Reaction R05605. No gene is listed for this step.

Further reactions
- beta-D-Glucuronoside => D-Glucuronate. H2O + beta-D-Glucuronoside <=> D-Glucuronate + Alcohol (R01478, EC 3.2.1.31). Catalysed by beta-glucuronidase: HRI97_04370.
- D-Xylulose <=> D-Xylulose 5-phosphate. ATP + D-Xylulose <=> ADP + D-Xylulose 5-phosphate (R01639, EC 2.7.1.17). Catalysed by xylulokinase: xylB (HRI97_12435).
- D-Galacturonate <=> D-Tagaturonate (R01983, EC 5.3.1.12). Catalysed by glucuronate isomerase: uxaC.
- L-Xylulose 1-phosphate <=> Glycerone phosphate + Glycolaldehyde (R01785, EC 4.1.2.19). Catalysed by rhamnulose-1-phosphate aldolase: rhaD (HRI97_03485).
- 5-Dehydro-4-deoxy-D-glucuronate <=> (4S)-4,6-Dihydroxy-2,5-dioxohexanoate (R04383, EC 5.3.1.17). Catalysed by 4-deoxy-L-threo-5-hexosulose-uronate ketol-isomerase: kduI (HRI97_08515).
- D-Ribulose 5-phosphate <=> D-Xylulose 5-phosphate (R01529, EC 5.1.3.1). Catalysed by ribulose-phosphate 3-epimerase: rpe (HRI97_04495).
- D-Ribulose 1-phosphate <=> Glycerone phosphate + Glycolaldehyde (R12696, EC 4.1.2.17). Catalysed by L-fuculose-phosphate aldolase: HRI97_04245.
- L-Ribulose 5-phosphate <=> L-Xylulose 5-phosphate (R03244, EC 5.1.3.22). Catalysed by L-ribulose-5-phosphate 3-epimerase: HRI97_03500.
- L-Ribulose 5-phosphate <=> D-Xylulose 5-phosphate (R05850, EC 5.1.3.4). Catalysed by L-ribulose-5-phosphate 4-epimerase: araD (HRI97_08430).

This pathway is Pentose and glucuronate interconversions - Treponema socranskii subsp. buccale.
KEGG pathway tsk00040
Class: Metabolism > Carbohydrate metabolism
